Chromatin organisation > nucleosome remodeling > ISWI chromatin remodeling complexes > ISWI-CRA complex
Ananas comosus, MapMan bin assignment (PLAZA 5.0)

Identifier: 12.4.2.3
Parent bin: Chromatin organisation > nucleosome remodeling > ISWI chromatin remodeling complexes
Child terms with annotated genes: Chromatin organisation > nucleosome remodeling > ISWI chromatin remodeling complexes > ISWI-CRA complex > component RINGLET/RLT (1); Chromatin organisation > nucleosome remodeling > ISWI chromatin remodeling complexes > ISWI-CRA complex > component ARID5 (2); Chromatin organisation > nucleosome remodeling > ISWI chromatin remodeling complexes > ISWI-CRA complex > component FHA (2)

Chromatin organisation > nucleosome remodeling > ISWI chromatin remodeling complexes > ISWI-CRA complex > component RINGLET/RLT (1):
- Aco021375

Chromatin organisation > nucleosome remodeling > ISWI chromatin remodeling complexes > ISWI-CRA complex > component ARID5 (2):
Aco003994 LOC109705024

Chromatin organisation > nucleosome remodeling > ISWI chromatin remodeling complexes > ISWI-CRA complex > component FHA (2):
- LOC109711091 (FHA domain-containing protein FHA2-like)
- Aco022198
